Malonyl-CoA biosynthesis in Staphylococcus piscifermentans

Class: Lipid metabolism. Proteins placed by automatic annotation (unreviewed entries).

Sub-pathway: malonyl-CoA from acetyl-CoA
Step 1 of 1: biotin carboxylase (EC 6.3.4.14). Genes: SPI02_13340 (A0A239U1F0)
  N(6)-biotinyl-L-lysyl-[protein] + hydrogencarbonate + ATP = N(6)-carboxybiotinyl-L-lysyl-[protein] + ADP + phosphate + H(+) [RHEA:13501]
Step 1 of 1: acetyl-CoA carboxytransferase (EC 2.1.3.15). Genes: accA (SPI02_07100, A0A239TZG2), accD (SPI02_07110, A0A239TZS4)
  N(6)-carboxybiotinyl-L-lysyl-[protein] + acetyl-CoA = N(6)-biotinyl-L-lysyl-[protein] + malonyl-CoA [RHEA:54728]
